Protoporphyrin-IX biosynthesis in Anabaena cylindrica PCC 7122

Class: Porphyrin-containing compound metabolism. Proteins placed by automatic annotation (unreviewed entries).

Sub-pathway: 5-aminolevulinate from L-glutamyl-tRNA(Glu)
Step 1 of 2: glutamyl-tRNA reductase (EC 1.2.1.70). Genes: hemA (Anacy_2452, K9ZFD3)
  (S)-4-amino-5-oxopentanoate + tRNA(Glu) + NADP(+) = L-glutamyl-tRNA(Glu) + NADPH + H(+) [RHEA:12344]
Step 2 of 2: glutamate-1-semialdehyde 2,1-aminomutase (EC 5.4.3.8). Genes: hemL (Anacy_3500, K9ZK26)
  (S)-4-amino-5-oxopentanoate = 5-aminolevulinate [RHEA:14265]

Sub-pathway: coproporphyrinogen-III from 5-aminolevulinate
Step 1 of 4: porphobilinogen synthase (EC 4.2.1.24). Genes: Anacy_0537 (K9ZAA7), Anacy_5206 (K9ZMV5)
  2 5-aminolevulinate = porphobilinogen + 2 H2O + H(+) [RHEA:24064]
Step 2 of 4: hydroxymethylbilane synthase (EC 2.5.1.61). Genes: hemC (Anacy_5245, K9ZP51)
  4 porphobilinogen + H2O = hydroxymethylbilane + 4 NH4(+) [RHEA:13185]
Step 3 of 4: uroporphyrinogen-III synthase (EC 4.2.1.75). Genes: Anacy_5292 (K9ZN02)
  hydroxymethylbilane = uroporphyrinogen III + H2O [RHEA:18965]
Step 4 of 4: uroporphyrinogen decarboxylase (EC 4.1.1.37). Genes: hemE (Anacy_5239, K9ZMV2)
  uroporphyrinogen III + 4 H(+) = coproporphyrinogen III + 4 CO2 [RHEA:19865]

Sub-pathway: protoporphyrinogen-IX from coproporphyrinogen-III (AdoMet route)
Step 1 of 1: coproporphyrinogen dehydrogenase (EC 1.3.98.3). Genes: Anacy_0231 (K9ZB71)
  coproporphyrinogen III + 2 S-adenosyl-L-methionine = protoporphyrinogen IX + 2 5'-deoxyadenosine + 2 L-methionine + 2 CO2 [RHEA:15425]

Sub-pathway: protoporphyrinogen-IX from coproporphyrinogen-III (O2 route)
Step 1 of 1: coproporphyrinogen oxidase (EC 1.3.3.3). Genes: hemF (Anacy_3446, K9ZI24), hemF (Anacy_3759, K9ZLE0)
  coproporphyrinogen III + O2 + 2 H(+) = protoporphyrinogen IX + 2 CO2 + 2 H2O [RHEA:18257]

Sub-pathway: protoporphyrin-IX from protoporphyrinogen-IX
Step 1 of 1. Genes: Anacy_5336 (K9ZQM9)
  protoporphyrinogen IX + 3 A = protoporphyrin IX + 3 AH2 [RHEA:62000]
